L-arginine biosynthesis in Liquorilactobacillus ghanensis DSM 18630

Class: Amino-acid biosynthesis. Proteins placed by automatic annotation (unreviewed entries).

Sub-pathway: N(2)-acetyl-L-ornithine from L-glutamate
Step 1 of 4: amino-acid N-acetyltransferase (EC 2.3.1.1); glutamate N-acetyltransferase (EC 2.3.1.35). Genes: argJ (FC89_GL000967, A0A0R1VRX8)
  L-glutamate + acetyl-CoA = N-acetyl-L-glutamate + CoA + H(+) [RHEA:24292]
  N(2)-acetyl-L-ornithine + L-glutamate = N-acetyl-L-glutamate + L-ornithine [RHEA:15349]
Step 2 of 4: acetylglutamate kinase (EC 2.7.2.8). Genes: argB (FC89_GL000966, A0A0R1VT55)
  N-acetyl-L-glutamate + ATP = N-acetyl-L-glutamyl 5-phosphate + ADP [RHEA:14629]
Step 3 of 4: N-acetyl-gamma-glutamyl-phosphate reductase (EC 1.2.1.38). Genes: argC (FC89_GL000968, A0A0R1VL92)
  N-acetyl-L-glutamate 5-semialdehyde + phosphate + NADP(+) = N-acetyl-L-glutamyl 5-phosphate + NADPH + H(+) [RHEA:21588]
Step 4 of 4: acetylornithine transaminase (EC 2.6.1.11). Genes: argD (FC89_GL000965, A0A0R1VKP3)
  N(2)-acetyl-L-ornithine + 2-oxoglutarate = N-acetyl-L-glutamate 5-semialdehyde + L-glutamate [RHEA:18049]

Sub-pathway: carbamoyl phosphate from bicarbonate
Step 1 of 1: carbamoyl-phosphate synthase (glutamine-hydrolyzing) (EC 6.3.5.5). Genes: carA (FC89_GL002050, A0A0R1VR34)
  hydrogencarbonate + L-glutamine + 2 ATP + H2O = carbamoyl phosphate + L-glutamate + 2 ADP + phosphate + 2 H(+) [RHEA:18633]
  L-glutamine + H2O = L-glutamate + NH4(+) [RHEA:15889]
Step 1 of 1: carbamoyl-phosphate synthase (glutamine-hydrolyzing) (EC 6.3.5.5); carbamoyl-phosphate synthase (ammonia) (EC 6.3.4.16). Genes: carB (FC89_GL002051, A0A0R1VYM0)
  hydrogencarbonate + L-glutamine + 2 ATP + H2O = carbamoyl phosphate + L-glutamate + 2 ADP + phosphate + 2 H(+) [RHEA:18633]
  hydrogencarbonate + NH4(+) + 2 ATP = carbamoyl phosphate + 2 ADP + phosphate + 2 H(+) [RHEA:18029]

Sub-pathway: L-arginine from L-ornithine and carbamoyl phosphate
Step 2 of 3: argininosuccinate synthase (EC 6.3.4.5). Genes: argG (FC89_GL001805, A0A0R1VQR2)
  L-citrulline + L-aspartate + ATP = 2-(N(omega)-L-arginino)succinate + AMP + diphosphate + H(+) [RHEA:10932]
Step 3 of 3: argininosuccinate lyase (EC 4.3.2.1). Genes: argH (FC89_GL001804, A0A0R1VQR1)
  2-(N(omega)-L-arginino)succinate = fumarate + L-arginine [RHEA:24020]

Not placed at a step:
Other members. Genes: argR (FC89_GL000376, A0A0R1VMM6), argR (FC89_GL000003, A0A0R1VP17), argR (FC89_GL000194, A0A0R1VPT5)
